L-leucine biosynthesis in Ottowia oryzae

Class: Amino-acid biosynthesis. Proteins placed by automatic annotation (unreviewed entries).

Sub-pathway: L-leucine from 3-methyl-2-oxobutanoate
Step 1 of 4: 2-isopropylmalate synthase (EC 2.3.3.13). Genes: leuA (C6570_10330, A0A2S0MFC7), leuA (C6570_10325, A0A2S0MJR1)
  3-methyl-2-oxobutanoate + acetyl-CoA + H2O = (2S)-2-isopropylmalate + CoA + H(+) [RHEA:21524]
Step 2 of 4: 3-isopropylmalate dehydratase (EC 4.2.1.33). Genes: leuD (C6570_08385, A0A2S0MEC5), leuC (C6570_08375, A0A2S0MEU6)
  (2R,3S)-3-isopropylmalate = (2S)-2-isopropylmalate [RHEA:32287]
Step 3 of 4: 3-isopropylmalate dehydrogenase (EC 1.1.1.85). Genes: leuB (C6570_08390, A0A2S0MEI8)
  (2R,3S)-3-isopropylmalate + NAD(+) = 4-methyl-2-oxopentanoate + CO2 + NADH [RHEA:32271]
Step 4 of 4: branched-chain-amino-acid transaminase (EC 2.6.1.42). Genes: ilvE (C6570_02020, A0A2S0MB84)
  L-valine + 2-oxoglutarate = 3-methyl-2-oxobutanoate + L-glutamate [RHEA:24813]
  L-isoleucine + 2-oxoglutarate = (S)-3-methyl-2-oxopentanoate + L-glutamate [RHEA:24801]
  L-leucine + 2-oxoglutarate = 4-methyl-2-oxopentanoate + L-glutamate [RHEA:18321]
